Clusters of the STRING functional association network
Organism: Sorghum bicolor

Ion channel regulatory protein UNC-93, and Tetracycline resistance protein TetA/multidrug resistance protein MdtG: A0A194YMA6, A0A1B6PDH2, A0A1B6QKL9, A0A1B6QL68, C5WTI5_SORBI, C5XGK9_SORBI, C5Y1C8_SORBI, C5Y422_SORBI, C5YBA2_SORBI, C5YBA3_SORBI, C5YBA5_SORBI, C5YPW8_SORBI
Ion channel regulatory protein UNC-93, and Tetracycline resistance protein TetA/multidrug resistance protein MdtG: A0A1B6PDH2, A0A1B6QL68, C5WTI5_SORBI, C5YBA2_SORBI, C5YBA5_SORBI
Mid domain of argonaute, and Translin family: A0A1B6Q2T9, A0A1W0W2J7, A0A1W0W6B9, A0A1Z5S6Q5, C5WR44_SORBI, C5WX33_SORBI, C5X0F4_SORBI, C5XH78_SORBI, C5YK89_SORBI, C5YX36_SORBI
Translin family, and PAZ domain: A0A1B6Q2T9, C5WR44_SORBI, C5WX33_SORBI, C5X0F4_SORBI, C5XH78_SORBI
Mixed, incl. GPN-loop GTPase, and Zinc finger, C3HC-like: A0A194YK03, A0A194YRK1, A0A1B6PCN7, A0A1B6PEV5, A0A1B6PHJ8, A0A1B6PS11, A0A1B6Q908, A0A1B6QAZ2, A0A1B6QHM7, A0A1W0VSF3, A0A1W0VXX7, A0A1W0VYE9, A0A1W0W0Z3, A0A1W0W4A4, A0A1W0W4X9, A0A1Z5RD08, C5WN15_SORBI, C5WZ18_SORBI, C5WZ59_SORBI, C5XB92_SORBI, C5XB96_SORBI, C5XEV6_SORBI, C5XK84_SORBI, C5XSJ9_SORBI, C5XUS2_SORBI, C5XZ68_SORBI, C5Y4U8_SORBI, C5Z4K8_SORBI, C5Z544_SORBI, C5Z7U0_SORBI
Mixed, incl. GPN-loop GTPase, and Zinc finger, C3HC-like: A0A194YK03, A0A194YRK1, A0A1B6PCN7, A0A1B6PS11, A0A1B6Q908, A0A1B6QHM7, A0A1W0VSF3, A0A1W0VYE9, A0A1W0W0Z3, A0A1W0W4X9, C5WN15_SORBI, C5WZ18_SORBI, C5WZ59_SORBI, C5XB92_SORBI, C5XB96_SORBI, C5XEV6_SORBI, C5XK84_SORBI, C5XUS2_SORBI, C5XZ68_SORBI, C5Y4U8_SORBI, C5Z4K8_SORBI, C5Z544_SORBI
Mixed, incl. GPN-loop GTPase, and Zinc finger, C3HC-like: A0A194YK03, A0A1B6PCN7, A0A1B6PS11, A0A1B6Q908, A0A1W0VYE9, A0A1W0W0Z3, A0A1W0W4X9, C5WN15_SORBI, C5WZ18_SORBI, C5WZ59_SORBI, C5XB92_SORBI, C5XUS2_SORBI, C5Y4U8_SORBI, C5Z4K8_SORBI, C5Z544_SORBI
Mixed, incl. GPN-loop GTPase, and S-adenosyl-L-methionine-dependent methyltransferase, putative: A0A194YK03, A0A1B6PCN7, A0A1W0W0Z3, C5WN15_SORBI, C5WZ18_SORBI, C5WZ59_SORBI, C5XB92_SORBI, C5XUS2_SORBI, C5Z4K8_SORBI, C5Z544_SORBI
GPN-loop GTPase, and S-adenosyl-L-methionine-dependent methyltransferase, putative: C5WN15_SORBI, C5WZ18_SORBI, C5WZ59_SORBI, C5XUS2_SORBI, C5Z544_SORBI
Cell division cycle protein 123, and L-phenylalanine biosynthetic process: A0A194YRK1, A0A1W0VSF3, C5XEV6_SORBI, C5XK84_SORBI, C5XZ68_SORBI
Kelch repeat F-box protein SAGL1-like, and VHS domain: A0A1B6PEV5, A0A1B6QAZ2, A0A1W0VXX7, A0A1Z5RD08, C5XSJ9_SORBI
Metal-nicotianamine transporter YSL-like, and Amino acid transporter, transmembrane domain: A0A194YKQ3, A0A194YM55, A0A194YSE3, A0A1B6P7E2, A0A1B6P7Y5, A0A1B6P890, A0A1B6PBP3, A0A1B6PBU7, A0A1B6PCR7, A0A1B6PDA9, A0A1B6PF65, A0A1B6PL67, A0A1B6PLI1, A0A1B6PMB1, A0A1B6Q0K0, A0A1B6Q7B4, A0A1B6QDP7, A0A1W0VSG5, A0A1W0VTH8, A0A1W0VW53, A0A1W0W075, A0A1W0W0S3, A0A1Z5R2P4, A0A1Z5R547, A0A1Z5R9J2, A0A1Z5RAJ4, A0A1Z5RCG5, A0A1Z5RE21, A0A1Z5RE88, A0A1Z5RNM6, A0A1Z5SA27, C5WR01_SORBI, C5X8E3_SORBI, C5X8V1_SORBI, C5XEL2_SORBI, C5XF44_SORBI, C5XRQ6_SORBI, C5XSB0_SORBI, C5XST5_SORBI, C5XZS9_SORBI, C5Y2Q6_SORBI, C5Y6S2_SORBI, C5Y9L0_SORBI, C5YAG5_SORBI, C5YBX5_SORBI, C5YCG5_SORBI, C5YET8_SORBI, C5YJG0_SORBI, C5YLH1_SORBI, C5YT47_SORBI, C5YT49_SORBI, C5YT50_SORBI, C5YT51_SORBI, C5YTF0_SORBI, C5YU61_SORBI, C5YV91_SORBI, C5YY71_SORBI, C5YYU5_SORBI, C5Z4L1_SORBI, Sb0610s002010
Metal-nicotianamine transporter YSL-like, and Transmembrane amino acid transporter protein: A0A194YKQ3, A0A194YM55, A0A194YSE3, A0A1B6P7E2, A0A1B6P7Y5, A0A1B6PBP3, A0A1B6PBU7, A0A1B6PCR7, A0A1B6PDA9, A0A1B6PLI1, A0A1B6PMB1, A0A1B6Q0K0, A0A1B6Q7B4, A0A1B6QDP7, A0A1W0VSG5, A0A1W0VTH8, A0A1W0VW53, A0A1W0W075, A0A1W0W0S3, A0A1Z5R2P4, A0A1Z5R547, A0A1Z5R9J2, A0A1Z5RAJ4, A0A1Z5RCG5, A0A1Z5RE21, A0A1Z5RE88, A0A1Z5RNM6, C5X8E3_SORBI, C5X8V1_SORBI, C5XEL2_SORBI, C5XRQ6_SORBI, C5XSB0_SORBI, C5XST5_SORBI, C5Y2Q6_SORBI, C5Y6S2_SORBI, C5Y9L0_SORBI, C5YAG5_SORBI, C5YBX5_SORBI, C5YCG5_SORBI, C5YET8_SORBI, C5YJG0_SORBI, C5YLH1_SORBI, C5YT47_SORBI, C5YT49_SORBI, C5YT50_SORBI, C5YT51_SORBI, C5YTF0_SORBI, C5YY71_SORBI, C5Z4L1_SORBI
Metal-nicotianamine transporter YSL-like, and Amino acid transporter, transmembrane domain: A0A194YSE3, A0A1B6P7E2, A0A1B6PBP3, A0A1B6PBU7, A0A1B6PCR7, A0A1B6PDA9, A0A1B6PLI1, A0A1B6PMB1, A0A1B6Q0K0, A0A1B6Q7B4, A0A1B6QDP7, A0A1W0VSG5, A0A1W0VTH8, A0A1W0VW53, A0A1W0W075, A0A1W0W0S3, A0A1Z5R2P4, A0A1Z5R547, A0A1Z5RAJ4, A0A1Z5RCG5, A0A1Z5RE21, A0A1Z5RE88, A0A1Z5RNM6, C5X8V1_SORBI, C5XEL2_SORBI, C5XRQ6_SORBI, C5XSB0_SORBI, C5XST5_SORBI, C5Y2Q6_SORBI, C5Y6S2_SORBI, C5Y9L0_SORBI, C5YAG5_SORBI, C5YBX5_SORBI, C5YCG5_SORBI, C5YET8_SORBI, C5YJG0_SORBI, C5YLH1_SORBI, C5YT47_SORBI, C5YT49_SORBI, C5YT50_SORBI, C5YT51_SORBI, C5YTF0_SORBI, C5YY71_SORBI, C5Z4L1_SORBI
Metal-nicotianamine transporter YSL-like, and Transmembrane amino acid transporter protein: A0A194YSE3, A0A1B6P7E2, A0A1B6PBP3, A0A1B6PBU7, A0A1B6PCR7, A0A1B6PDA9, A0A1B6PLI1, A0A1B6PMB1, A0A1B6Q0K0, A0A1B6QDP7, A0A1W0VSG5, A0A1W0VTH8, A0A1W0VW53, A0A1Z5R2P4, A0A1Z5R547, A0A1Z5RAJ4, A0A1Z5RCG5, A0A1Z5RE21, A0A1Z5RNM6, C5X8V1_SORBI, C5XEL2_SORBI, C5XRQ6_SORBI, C5XSB0_SORBI, C5XST5_SORBI, C5Y2Q6_SORBI, C5Y6S2_SORBI, C5Y9L0_SORBI, C5YAG5_SORBI, C5YCG5_SORBI, C5YET8_SORBI, C5YJG0_SORBI, C5YLH1_SORBI, C5YT47_SORBI, C5YT49_SORBI, C5YT50_SORBI, C5YT51_SORBI, C5YY71_SORBI, C5Z4L1_SORBI
Metal-nicotianamine transporter YSL-like, and Transmembrane amino acid transporter protein: A0A194YSE3, A0A1B6PBP3, A0A1B6PCR7, A0A1B6PDA9, A0A1B6PMB1, A0A1B6Q0K0, A0A1B6QDP7, A0A1W0VSG5, A0A1W0VTH8, A0A1W0VW53, A0A1Z5R547, A0A1Z5RAJ4, A0A1Z5RCG5, A0A1Z5RE21, A0A1Z5RNM6, C5X8V1_SORBI, C5XEL2_SORBI, C5XRQ6_SORBI, C5XSB0_SORBI, C5XST5_SORBI, C5Y2Q6_SORBI, C5Y6S2_SORBI, C5Y9L0_SORBI, C5YAG5_SORBI, C5YET8_SORBI, C5YJG0_SORBI, C5YLH1_SORBI, C5YT47_SORBI, C5YT50_SORBI, C5YT51_SORBI, C5YY71_SORBI, C5Z4L1_SORBI
Mixed, incl. Metal-nicotianamine transporter YSL-like, and Ureide permease: A0A194YSE3, A0A1B6PCR7, A0A1B6PDA9, A0A1B6QDP7, A0A1W0VSG5, A0A1W0VW53, A0A1Z5R547, A0A1Z5RAJ4, A0A1Z5RCG5, A0A1Z5RE21, A0A1Z5RNM6, C5X8V1_SORBI, C5XEL2_SORBI, C5XRQ6_SORBI, C5XST5_SORBI, C5Y2Q6_SORBI, C5Y6S2_SORBI, C5Y9L0_SORBI, C5YAG5_SORBI, C5YET8_SORBI, C5YJG0_SORBI, C5YLH1_SORBI, C5YT47_SORBI, C5YT50_SORBI, C5YT51_SORBI, C5YY71_SORBI
Mixed, incl. Ureide permease, and Metal-nicotianamine transporter YSL-like: A0A1B6PCR7, A0A1B6PDA9, A0A1B6QDP7, A0A1W0VSG5, A0A1W0VW53, A0A1Z5R547, A0A1Z5RAJ4, A0A1Z5RCG5, A0A1Z5RNM6, C5X8V1_SORBI, C5XEL2_SORBI, C5XRQ6_SORBI, C5XST5_SORBI, C5Y2Q6_SORBI, C5Y9L0_SORBI, C5YET8_SORBI, C5YLH1_SORBI, C5YT50_SORBI, C5YT51_SORBI, C5YY71_SORBI
Mixed, incl. Ureide permease, and Transcription factor AIB/MYC-like: A0A1B6PCR7, A0A1B6PDA9, A0A1B6QDP7, A0A1W0VSG5, A0A1W0VW53, A0A1Z5R547, A0A1Z5RAJ4, A0A1Z5RNM6, C5XEL2_SORBI, C5XRQ6_SORBI, C5XST5_SORBI, C5YLH1_SORBI, C5YT51_SORBI, C5YY71_SORBI
Mixed, incl. Ureide permease, and Iron import into cell: A0A1B6PDA9, A0A1W0VSG5, A0A1W0VW53, A0A1Z5R547, C5XST5_SORBI, C5YLH1_SORBI, C5YY71_SORBI
Transmembrane amino acid transporter protein, and Auxin efflux carrier, plant type: A0A1B6P890, A0A1B6PL67, A0A1Z5SA27, C5WR01_SORBI, C5XF44_SORBI, C5XZS9_SORBI, C5YU61_SORBI, C5YV91_SORBI, C5YYU5_SORBI, Sb0610s002010
Transmembrane amino acid transporter protein: A0A1B6PL67, A0A1Z5SA27, C5XZS9_SORBI, C5YYU5_SORBI, Sb0610s002010
Mixed, incl. NRT1/PTR family, and Tetrapeptide transporter, OPT1/isp4: A0A194YI47, A0A1B6QGT8, A0A1Z5R1Y0, C5Y6S5_SORBI, C5YJC7_SORBI, C5YMQ7_SORBI
Acidic amino acid transport, and ATP-binding cassette transporter, PDR-like subfamily G, domain 1: A0A194YJ59, A0A1B6PF53, A0A1B6PF57, A0A1B6Q4L8, C5XQE2_SORBI, C5YMJ8_SORBI
Aquaporin-like, and Glycerophospholipid catabolism: A0A194YJN0, A0A194YN67, A0A194YSD4, A0A1B6PB19, A0A1B6PFE7, A0A1B6PHH2, A0A1B6PJP6, A0A1B6PNI7, A0A1B6Q0M9, A0A1B6Q107, A0A1B6Q646, A0A1B6Q681, A0A1B6QDV5, A0A1B6QFK5, A0A1B6QKS1, A0A1W0VW94, A0A1W0W116, A0A1W0W3P3, A0A1Z5R655, A0A1Z5R7W6, A0A1Z5RBD1, A0A1Z5REB7, C5WMN1_SORBI, C5WW78_SORBI, C5WXY9_SORBI, C5X1T8_SORBI, C5XAG1_SORBI, C5XB99_SORBI, C5XBA0_SORBI, C5XBA1_SORBI, C5XEU9_SORBI, C5XJF3_SORBI, C5XJN1_SORBI, C5XKD8_SORBI, C5XR62_SORBI, C5XW23_SORBI, C5XWE5_SORBI, C5XXV1_SORBI, C5XYL0_SORBI, C5Y1D9_SORBI, C5Y220_SORBI, C5Y892_SORBI, C5YAC3_SORBI, C5YCI9_SORBI, C5YDH5_SORBI, C5YDX2_SORBI, C5YGT8_SORBI, C5YKM1_SORBI, C5YNZ3_SORBI, C5YUM4_SORBI, C5YV67_SORBI, C5YWJ5_SORBI, C5YXN5_SORBI, C5YXP1_SORBI, C5Z6L9_SORBI, C5Z6X2_SORBI
Aquaporin-like, and Glycerophospholipid catabolism: A0A194YJN0, A0A194YN67, A0A194YSD4, A0A1B6PFE7, A0A1B6PHH2, A0A1B6PJP6, A0A1B6PNI7, A0A1B6Q0M9, A0A1B6Q107, A0A1B6Q681, A0A1B6QFK5, A0A1B6QKS1, A0A1W0VW94, A0A1W0W116, A0A1Z5R7W6, A0A1Z5RBD1, A0A1Z5REB7, C5WMN1_SORBI, C5WW78_SORBI, C5WXY9_SORBI, C5X1T8_SORBI, C5XAG1_SORBI, C5XEU9_SORBI, C5XJF3_SORBI, C5XJN1_SORBI, C5XR62_SORBI, C5XWE5_SORBI, C5XYL0_SORBI, C5Y1D9_SORBI, C5Y892_SORBI, C5YAC3_SORBI, C5YCI9_SORBI, C5YDH5_SORBI, C5YGT8_SORBI, C5YKM1_SORBI, C5YUM4_SORBI, C5YV67_SORBI, C5YWJ5_SORBI, C5YXN5_SORBI, C5YXP1_SORBI
Aquaporin-like, and Glycerophospholipid catabolism: A0A194YJN0, A0A194YN67, A0A194YSD4, A0A1B6PFE7, A0A1B6PHH2, A0A1B6PNI7, A0A1B6Q0M9, A0A1B6Q107, A0A1B6QFK5, A0A1W0W116, A0A1Z5R7W6, A0A1Z5REB7, C5WMN1_SORBI, C5WW78_SORBI, C5WXY9_SORBI, C5X1T8_SORBI, C5XEU9_SORBI, C5XJF3_SORBI, C5XJN1_SORBI, C5XR62_SORBI, C5XWE5_SORBI, C5XYL0_SORBI, C5Y1D9_SORBI, C5Y892_SORBI, C5YAC3_SORBI, C5YCI9_SORBI, C5YDH5_SORBI, C5YGT8_SORBI, C5YUM4_SORBI, C5YV67_SORBI, C5YWJ5_SORBI, C5YXN5_SORBI
Major intrinsic protein, conserved site, and Glycerophospholipid catabolism: A0A194YJN0, A0A1B6Q0M9, A0A1Z5R7W6, A0A1Z5REB7, C5WMN1_SORBI, C5WW78_SORBI, C5WXY9_SORBI, C5X1T8_SORBI, C5XEU9_SORBI, C5XJF3_SORBI, C5XR62_SORBI, C5XWE5_SORBI, C5XYL0_SORBI, C5YCI9_SORBI, C5YGT8_SORBI, C5YUM4_SORBI, C5YV67_SORBI, C5YWJ5_SORBI
Major intrinsic protein, conserved site: A0A194YJN0, A0A1B6Q0M9, C5WMN1_SORBI, C5WW78_SORBI, C5WXY9_SORBI, C5XEU9_SORBI, C5XR62_SORBI, C5YCI9_SORBI, C5YGT8_SORBI, C5YWJ5_SORBI
Major intrinsic protein, conserved site: A0A194YJN0, C5WMN1_SORBI, C5WXY9_SORBI, C5XEU9_SORBI, C5XR62_SORBI
RNAi-mediated antiviral immune response, and Piwi domain: A0A1B6PN88, A0A1B6QJK2, A0A1B6QQZ1, A0A1Z5RDX5, A0A1Z5RQS2, A0A1Z5S5K8, C5XAA0_SORBI, C5XCT9_SORBI, C5XSV2_SORBI, C5YP46_SORBI, C5Z8N2_SORBI
Mixed, incl. miRNA-mediated gene silencing by mRNA destabilization, and RNAi-mediated antiviral immunity against RNA virus: A0A1B6PN88, A0A1B6QQZ1, A0A1Z5RDX5, A0A1Z5RQS2, C5XAA0_SORBI, C5XSV2_SORBI
Mixed, incl. Aquaporin SIP1-1/2-like, and GBBH-like, N-terminal domain superfamily: A0A194YSD4, A0A1B6PFE7, A0A1B6PNI7, A0A1B6QFK5, A0A1W0W116, C5Y892_SORBI, C5YDH5_SORBI, C5YXN5_SORBI
Mixed, incl. NAD-dependent glycerol-3-phosphate dehydrogenase N-terminus, and Hydrogen peroxide biosynthetic process: A0A1B6PJP6, A0A1B6Q681, A0A1B6QKS1, A0A1W0VW94, A0A1Z5RBD1, C5YXP1_SORBI
L-ascorbate oxidase, plants, and Water channel activity: A0A1B6QDV5, A0A1W0W3P3, C5XB99_SORBI, C5XBA0_SORBI, C5XBA1_SORBI, C5XKD8_SORBI, C5XW23_SORBI, C5XXV1_SORBI, C5YDX2_SORBI, C5YNZ3_SORBI, C5Z6L9_SORBI, C5Z6X2_SORBI
Mixed, incl. L-ascorbate oxidase, plants, and Ureide permease: A0A1B6QDV5, A0A1W0W3P3, C5XBA1_SORBI, C5XKD8_SORBI, C5XXV1_SORBI, C5YNZ3_SORBI
Mixed, incl. Glucomannan 4-beta-mannosyltransferase activity, and Fasciclin-like arabinogalactan protein, group A: A0A1Z5R6J3, A0A1Z5RHU2, C5XEV2_SORBI, C5XXD6_SORBI, C5Z347_SORBI
Mixed, incl. Methyladenine glycosylase, and Glycosyl hydrolase family 14: A0A194YQ92, A0A1B6P7M1, A0A1B6Q381, A0A1B6Q6L3, A0A1B6QC36, A0A1B6QCY8, A0A1B6QPU9, A0A1W0VZ49, A0A1W0W3Q2, C5WM44_SORBI, C5WZT1_SORBI, C5X0C9_SORBI, C5X0D0_SORBI, C5X0T4_SORBI, C5X4V1_SORBI, C5XCV6_SORBI, C5XDI9_SORBI, C5XQH0_SORBI, C5YBJ3_SORBI, C5YJN6_SORBI, C5YRM6_SORBI, C5Z6U0_SORBI
Methyladenine glycosylase, and Beta-amylase activity: A0A1B6Q6L3, C5WM44_SORBI, C5WZT1_SORBI, C5X0T4_SORBI, C5X4V1_SORBI, C5XCV6_SORBI, C5XQH0_SORBI, C5YBJ3_SORBI, C5YJN6_SORBI, C5Z6U0_SORBI
Beta-amylase activity, and Methyladenine glycosylase: C5WM44_SORBI, C5WZT1_SORBI, C5X4V1_SORBI, C5XQH0_SORBI, C5YJN6_SORBI
